# Coenzyme metabolism > tetrahydrofolate metabolism > pterin biosynthesis > dihydroneopterin aldolase

Organism: Trifolium pratense
Source: MapMan bin assignment (PLAZA 5.0)

Genes assigned to this bin (1):
- TPR.G25788

Identifier: 7.5.2.3
Parent bin: Coenzyme metabolism > tetrahydrofolate metabolism > pterin biosynthesis
